Pathway: Pathways of neurodegeneration - multiple diseases - Balaenoptera acutorostrata scammoni (minke whale) (part 1 of 2)
KEGG pathway bacu05022
Organism: Balaenoptera acutorostrata scammoni (minke whale) (Eukaryotes > Animals > Mammals > Artiodactyla)
Derived from the reference map by orthology, which does not show that the pathway is active here.
Class: Human Diseases > Neurodegenerative disease

Neurodegeneration is generally defined as progressive, irreversible loss of neurons, which may affect either the peripheral or central nervous system (CNS). Neurodegenerative diseases (NDs) include highly debilitating illnesses, such as Alzheimer (AD), Parkinson disease (PD), amyotrophic lateral sclerosis, Huntington disease, spinocerebellar ataxias, and prion diseases (PrD). The hallmark event, which is thought to be at the root of these diseases, is the progressive accumulation of misfolded protein aggregates. Major basic processes include abnormal protein dynamics due to deficiency of the ubiquitin-proteosome-autophagy system, oxidative stress and free radical formation, endoplasmic reticulum stress, mitochondrial dysfunction and (secondary) disruptions of axonal transport.

Interactions and regulation (reference wiring, genes placed by orthology)
* Protein binds UBA52 group (UBA52, RPS27A, UBB, UBC, 103008047 [RP-S27Ae], 103008362 [RP-S27Ae], 103009250 [RP-S27Ae]).
* PRNP inhibits the complex of PSMA6 group (PSMA6, PSMA2, PSMA4, PSMA7, PSMA8, PSMA5, PSMA1, PSMA3, PSMB6, PSMB7, PSMB3, PSMB2, PSMB5, PSMB1, PSMB4, LOC103013996, 103017220 [PSMA3]) + PSMC2 group (PSMC2, PSMC1, PSMC4, PSMC6, PSMC3, PSMC5, PSMD2, PSMD1, PSMD3, PSMD9, PSMD12, PSMD11, PSMD6, PSMD13, PSMD4, PSMD14, PSMD8, ADRM1, SEM1, 103012664 [PSMD7]).
* SOD1 inhibits the complex of PSMA6 group + PSMC2 group.
* SNCA inhibits the complex of PSMA6 group + PSMC2 group.
* Amyloid beta protein 40/Amyloid beta protein 42 inhibits the complex of PSMA6 group + PSMC2 group.
* HTT inhibits the complex of PSMA6 group + PSMC2 group.
* TARDBP indirectly activates PSMA6 group.
* Amyloid beta protein 40/Amyloid beta protein 42 activates CHRM1/CHRM3/CHRM5 and GRIN1 group (GRIN1, GRIN2A, GRIN2B, GRIN2C, GRIN2D).
* Amyloid beta protein 40/Amyloid beta protein 42 indirectly activates GRM5.
* CHRM1/CHRM3/CHRM5 activates GNAQ.
* GNAQ activates PLCB4 group (PLCB4, PLCB3, PLCB2, PLCB1, PLCG1).
* PLCB4 group activates Diacylglycerol and D-myo-Inositol 1,4,5-trisphosphate.
* Diacylglycerol activates PRKCA/PRKCB/PRKCG.
* PRKCA/PRKCB/PRKCG inhibits TRPC3.
* D-myo-Inositol 1,4,5-trisphosphate activates ITPR1/ITPR2/ITPR3.
* GRM5 activates GNAQ.
* Acetylcholine activates CHRM1/CHRM3/CHRM5.
* UBE2L3/UBE2L6 binds UBA52 group.
* PRNP indirectly activates GRIN1 group.
* PSEN1/PSEN2 activates ITPR1/ITPR2/ITPR3 and RYR1/RYR2/RYR3.
* VAPB inhibits ATF6.
* ATF6 induces expression of DDIT3 and HSPA5.
* UBA1/UBA7 binds UBA52 group.
* L-Glutamate activates GRM5, GRIN1 group and GRIA1 group (GRIA1, GRIA2, GRIA3, GRIA4).
* PDYN activates GRIN1 group.
* HTT has lost its interaction with DLG4.
* DLG4 activates GRIN1 group.
* PRKN activates PLCB4 group.
* HTT activates ITPR1/ITPR2/ITPR3.
* ATXN2L/ATXN2/ATXN3 activates ITPR1/ITPR2/ITPR3.
* Calcium cation activates CALML4 group (CALML4, CALM2, CALM1, CALM3).
* CALML4 group activates PPP3CA group (PPP3CA, PPP3CC, PPP3CB, PPP3R2, PPP3R1).
* PPP3CA group activates BAD by dephosphorylation.
* BAD indirectly activates 102999215 [CYC] group (102999215 [CYC], 103003361 [CYC], 103004375 [CYC], 103017780 [CYC]).
* 102999215 [CYC] group activates CASP9.
* CASP9 activates CASP3/LOC102999375.
* SOD1 inhibits HSPA5.
* HSPA5 inhibits ATF6, ERN1 and EIF2AK3.
* ERN1 activates TRAF2.
* TRAF2 activates MAP3K5 and CASP12.
* MAP3K5 activates MAP2K7.
* MAP2K7 activates MAPK8/MAPK9/MAPK10 by phosphorylation.
* EIF2AK3 activates EIF2S1.
* EIF2S1 activates ATF4.
* ATF4 induces expression of DDIT3.
* SNCA inhibits HSPA5.
* Amyloid beta protein 40/Amyloid beta protein 42 activates CACNA1B group (CACNA1B, CACNA1C, CACNA1D, CACNA1F, CACNA1S), CHRNA7 and FAS.
* FAS activates FADD.
* FADD activates CASP8.
* CASP8 activates BID.
* BID activates BAX and BAK1.
* PRNP inhibits CACNA1B group.
* HTT inhibits STX1A.
* STX1A inhibits CACNA1B group.
* PRNP inhibits HSPA5.
* HTT activates MAP3K10.
* MAP3K10 activates MAP2K7 by phosphorylation.
* Rotenone inhibits NDUFV1 group (NDUFV1, NDUFV2, NDUFV3, NDUFA2, NDUFA3, COXFA4, COXFA4L2, NDUFA5, NDUFA6, NDUFA7, NDUFA8, NDUFA9, NDUFA10, NDUFAB1, NDUFA11, NDUFA12, NDUFA13, NDUFB1, NDUFB2, NDUFB3, NDUFB4, NDUFB5, NDUFB6, NDUFB7, NDUFB8, NDUFB9, NDUFB10, NDUFB11, NDUFS1, NDUFS2, NDUFS3, NDUFS4, NDUFS5, NDUFS6, NDUFS7, NDUFS8, NDUFC1, NDUFC2, 103001609 [NDUFAB1], 103017454 [NDUFB2]).
* FASLG activates FAS.
* 1-Methyl-4-phenylpyridinium inhibits NDUFV1 group.
* PINK1 inhibits NDUFV1 group.
* SNCA inhibits NDUFV1 group.
* TARDBP inhibits NDUFV1 group.
* LRRK2 indirectly activates 102999215 [CYC] group.
* HTT has lost its interaction with the complex of HIP1 + IFT57 + CASP8.
* The complex of HIP1 + IFT57 + CASP8 activates CASP3/LOC102999375.
* CASP12 activates CASP3/LOC102999375.
* Maneb inhibits 103010509 [UQCRFS1] group (103010509 [UQCRFS1], 103003514 [CYC1], 103010896 [QCR1], 102998746 [QCR2], 103006696 [QCR6], 102999929 [QCR7], 103012637 [QCR8], 103013784 [QCR8], 103006928 [QCR9], 103008919 [QCR9], 103010463 [QCR10]).
* SOD1 inhibits VDAC1/LOC130705064 and TOMM40/TOMM40L.
* SOD1 indirectly activates Superoxide/Hydrogen peroxide.
* Amyloid beta protein 40/Amyloid beta protein 42 inhibits COX7A2L group (COX7A2L, 103015443 [COX4], 103019629 [COX4], 103003865 [COX5A], 103001279 [COX5B], 103015197 [COX5B], 103006136 [COX6A], 103008559 [COX6A], 103005093 [COX6B], 103015043 [COX6B], LOC114236522, LOC114236623, LOC114238518, 103003421 [COX7A], 103019426 [COX7A], LOC103011737, LOC103017687, LOC103019246, 103013789 [COX7C], 103001251 [COX8], 103010006 [COX8], 103010848 [COX8]).
* HTT inhibits SDHA group (SDHA, SDHB, SDHC, SDHD) and 103010509 [UQCRFS1] group.
* BCL2 inhibits VDAC1/LOC130705064.
* HTRA2 inhibits 102999215 [CYC] group.
* TRAP1 inhibits 102999215 [CYC] group.
* APAF1 activates CASP9.
* PINK1 has lost its interaction with PRKN.
* PRKN has lost its interaction with MFN2.
* Amyloid beta protein 40/Amyloid beta protein 42 activates PPID/LOC103007889.
* Amyloid beta protein 40/Amyloid beta protein 42 inhibits HSD17B10.
* HSD17B10 activates VDAC1 group (VDAC1, SLC25A4, SLC25A6, SLC25A5, SLC25A31, PPIF, VDAC2, VDAC3, LOC130705064, LOC103004908, LOC103012727).
* VDAC1 group indirectly activates 102999215 [CYC] group.
* PPID/LOC103007889 activates VDAC1 group.
* PARK7 has lost its interaction with BCL2L1.
* BCL2L1 has lost its interaction with BAX.
* BAX indirectly activates 102999215 [CYC] group.
* PRKN has lost its interaction with BAX.
* TNF activates TNFRSF1A/TNFRSF1B.
* TNFRSF1A/TNFRSF1B activates DAXX.
* DAXX activates MAP3K5.
* MAP3K5 activates MAP2K3 and MAP2K6 by phosphorylation.
* MAP2K3 activates MAPK13 group (MAPK13, MAPK14, MAPK11, MAPK12, 102999798 [P38]) by phosphorylation.
* MAP2K6 activates MAPK13 group by phosphorylation.
* OPTN has lost its interaction with MAP1LC3B/MAP1LC3A/MAP1LC3C.
* NEFL inhibits KIF5C group (KIF5C, KIF5B, KIF5A, KLC2, KLC1, KLC3, KLC4).
* The complex of TBK1 + TANK activates SMCR8 by phosphorylation.
* The complex of TBK1 + TANK has lost its interaction with SQSTM1.
* SQSTM1 has lost its interaction with MAP1LC3B/MAP1LC3A/MAP1LC3C.
* RAB1A has lost its interaction with C9orf72.
* C9orf72 has lost its interaction with the complex of ULK1/ULK2 + ATG13 + ATG101.
* The complex of ULK1/ULK2 + ATG13 + ATG101 activates the complex of BECN1/BECN2/103012872 [BECN] + PIK3R4 by phosphorylation.
* AMBRA1 activates BECN1/BECN2/103012872 [BECN] by phosphorylation.
* HTT inhibits BECN1/BECN2/103012872 [BECN].
* ATXN3 has lost its interaction with BECN1/BECN2/103012872 [BECN].
* ALS2 has lost its interaction with RAB5A.
* ALS2 binds RAC1.
* PSEN1 activates GSK3B.
* GSK3B inhibits KIF5C group by phosphorylation.
* NEFM inhibits KIF5C group.
* NEFH inhibits KIF5C group.
* MTOR inhibits ULK1/ULK2.
* ATG101 activates RB1CC1 by phosphorylation.
* The complex of BECN1/BECN2/103012872 [BECN] + PIK3R4 + NRBF2 + PIK3C3 + ATG14 activates 1-Phosphatidyl-1D-myo-inositol 3-phosphate.
* 1-Phosphatidyl-1D-myo-inositol 3-phosphate activates WIPI2/WIPI1 and ZFYVE1.
* ATG2A/ATG2B binds WIPI2/WIPI1.
* Calcium cation activates PPP3CA group and CAPN1/CAPN2/103019749 [CAPN2].
* CAPN1/CAPN2/103019749 [CAPN2] activates CDK5R1.
* PPP3CA group activates GSK3B.
* GSK3B activates MAPT by phosphorylation.
* MAPT inhibits TUBA4A group (TUBA4A, TUBA8, TUBAL3, TUBA1B, TUBA1A, TUBA1C, 103007507 [TUBA], 103018473 [TUBA], 103019471 [TUBA], 103020611 [TUBA]) and TUBB2B group (TUBB2B, TUBB6, TUBB1, TUBB, TUBB3, TUBB4B, TUBB4A, 102997662 [TUBB]).
* CALML4 group activates CAMK2G group (CAMK2G, CAMK2B, CAMK2D, CAMK2A).
* CAMK2G group activates MAPT by phosphorylation.
* CDK5R1 activates MAPT by phosphorylation.
* PRNP activates GSK3B and CSNK2A2/CSNK2A1/CSNK2B.
* CSNK2A2/CSNK2A1/CSNK2B inhibits KIF5C group by phosphorylation.
* HTT activates MAPK8/MAPK9/MAPK10.
* MAPK8/MAPK9/MAPK10 inhibits KIF5C group by phosphorylation.
* FZD7 group (FZD7, FZD1, FZD2, FZD3, FZD4, FZD6, FZD10, FZD9) activates DVL2/DVL1/DVL3.
* DVL2/DVL1/DVL3 inhibits GSK3B.
* GSK3B inhibits CTNNB1 by phosphorylation.
* CDK5 activates MAPT by phosphorylation.
* SOD1 inhibits DNAH3 group (DNAH3, DNAH7, DNAH10, DNAH2, DNAH5, DNAH11, DNAH9, DNAH6, DNAH1, DNAH12, DNAH17, DNAH8, DNALI1, DNAI1, DNAI2, DNAL1, DNAL4).
* Amyloid beta protein 40/Amyloid beta protein 42 activates AGER.
* Amyloid beta protein 40/Amyloid beta protein 42 indirectly activates DKK1/DKK2.
* DKK1/DKK2 inhibits WNT1 group (WNT1, WNT2, WNT2B, WNT3, WNT3A, WNT4, WNT5A, WNT5B, WNT6, WNT7B, WNT7A, WNT8A, WNT8B, WNT9A, WNT9B, WNT10A, WNT10B, WNT11, WNT16).
* WNT1 group activates the complex of LRP6/LRP5 + FZD7 group.
* AGER activates HRAS/KRAS/NRAS and NOX1/CYBB/NOX4.
* NOX1/CYBB/NOX4 activates Superoxide.
* Superoxide activates RELA/NFKB1.
* RELA/NFKB1 induces expression of NOS2, PTGS2, TNF, IL6, IL1A/IL1B and CSF1.
* HRAS/KRAS/NRAS activates ARAF/BRAF/RAF1.
* ARAF/BRAF/RAF1 activates MAP2K1/MAP2K2 by phosphorylation.
* MAP2K1/MAP2K2 activates MAPK1/MAPK3 by phosphorylation.
* [Protein]-N(epsilon)-(carboxymethyl)lysine/[Protein]-N(epsilon)-(carboxyethyl)lysine/[Protein]-pyrraline activates AGER.

Genes
* WNT2 (103003752): Wnt family member 2 [K00182]
* WNT2B (103013943): Wnt family member 2B [K00182]
* SDHA (103005047): succinate dehydrogenase complex flavoprotein subunit A [K00234; EC 1.3.5.1]
* SDHB (103013798): succinate dehydrogenase complex iron sulfur subunit B [K00235; EC 1.3.5.1]
* SDHC (103010344): succinate dehydrogenase complex subunit C [K00236]
* SDHD (103014249): succinate dehydrogenase complex subunit D [K00237]
* WNT3 (103015001): Wnt family member 3 [K00312]
* WNT3A (103020927): Wnt family member 3A [K00312]
* WNT4 (103009300): Wnt family member 4 [K00408]
* 103010509: cytochrome b-c1 complex subunit Rieske, mitochondrial-like [K00411; EC 7.1.1.8]
* 103003514: cytochrome c1, heme protein, mitochondrial-like [K00413]
* 103010896: cytochrome b-c1 complex subunit 1, mitochondrial-like [K00414]
* 102998746: cytochrome b-c1 complex subunit 2, mitochondrial-like [K00415]
* 103006696: cytochrome b-c1 complex subunit 6, mitochondrial-like [K00416]
* 102999929: cytochrome b-c1 complex subunit 7-like [K00417]
* 103012637: cytochrome b-c1 complex subunit 8-like [K00418]
* 103013784: cytochrome b-c1 complex subunit 8-like [K00418]
* 103006928: cytochrome b-c1 complex subunit 9-like [K00419]
* 103008919: cytochrome b-c1 complex subunit 9-like [K00419]
* 103010463: cytochrome b-c1 complex subunit 10-like [K00420]
* GPX6 (103000274): glutathione peroxidase 6 [K00432; EC 1.11.1.9]
* GPX7 (103011174): glutathione peroxidase 7 [K00432; EC 1.11.1.9]
* GPX3 (103012920): glutathione peroxidase 3 [K00432; EC 1.11.1.9]
* GPX5 (103013818): glutathione peroxidase 5 [K00432; EC 1.11.1.9]
* GPX2 (103020338): glutathione peroxidase 2 [K00432; EC 1.11.1.9]
* GPX1 (103020449): glutathione peroxidase 1 [K00432; EC 1.11.1.9]
* GPX8 (103020596): glutathione peroxidase 8 (putative) [K00432; EC 1.11.1.9]
* WNT5A (103001360): protein Wnt-5a-like [K00444]
* WNT5B (103020226): Wnt family member 5B [K00444]
* WNT6 (102997453): Wnt family member 6 [K00445]
* WNT7B (103004744): Wnt family member 7B [K00572]
* WNT7A (103016619): protein Wnt-7a-like [K00572]
* WNT8A (103004198): Wnt family member 8A [K00714]
* WNT8B (103014029): Wnt family member 8B [K00714]
* PIK3C3 (103003736): phosphatidylinositol 3-kinase, catalytic subunit type 3 [K00914; EC 2.7.1.137]
* WNT9A (103012928): Wnt family member 9A [K01064]
* WNT9B (103020386): Wnt family member 9B [K01064]
* PLCG1 (103016663): phospholipase C gamma 1 [K01116; EC 3.1.4.11]
* WNT10A (103000687): Wnt family member 10A [K01357]
* WNT10B (103016899): Wnt family member 10B [K01357]
* CAPN1 (103013016): calpain 1 [K01367; EC 3.4.22.52]
* WNT11 (103016115): Wnt family member 11 [K01384]
* WNT16 (103018475): Wnt family member 16 [K01558]
* APAF1 (103006029): apoptotic peptidase activating factor 1 [K02084]
* APC (103001169): APC, WNT signaling pathway regulator [K02085]
* APC2 (103014178): APC2, WNT signaling pathway regulator [K02085]
* CDK5 (103018873): cyclin dependent kinase 5 [K02090; EC 2.7.11.22]
* CTNNB1 (103019097): catenin beta 1 [K02105]
* LOC130707472 (130707472): F-type H+-transporting ATPase subunit a [K02126]
* LOC130707654 (130707654): F-type H+-transporting ATPase subunit a [K02126]
* 103016559: ATP synthase F(0) complex subunit B1, mitochondrial-like [K02127]
* LOC103017023 (103017023): F-type H+-transporting ATPase subunit b [K02127]
* ATP5PB (103018718): ATP synthase, H+ transporting, mitochondrial Fo complex subunit B1 [K02127]
* LOC130704664 (130704664): F-type H+-transporting ATPase subunit b [K02127]
* LOC130708925 (130708925): F-type H+-transporting ATPase subunit b [K02127]
* ATP5MC3 (102998854): ATP synthase, H+ transporting, mitochondrial Fo complex subunit C3 (subunit 9) [K02128]
* ATP5MC1 (103011431): ATP synthase, H+ transporting, mitochondrial Fo complex subunit C1 (subunit 9) [K02128]
* ATP5MC2 (103018588): ATP synthase, H+ transporting, mitochondrial Fo complex subunit C2 (subunit 9) [K02128]
* ATP5PF (103005559): ATP synthase, H+ transporting, mitochondrial Fo complex subunit F6 [K02131]
* ATP5F1A (102999628): ATP synthase, H+ transporting, mitochondrial F1 complex, alpha subunit 1, cardiac muscle [K02132]
* ATP5F1B (103007275): ATP synthase, H+ transporting, mitochondrial F1 complex, beta polypeptide [K02133; EC 7.1.2.2]
* ATP5F1D (103015009): ATP synthase, H+ transporting, mitochondrial F1 complex, delta subunit [K02134]
* ATP5F1E (103003422): ATP synthase, H+ transporting, mitochondrial F1 complex, epsilon subunit [K02135]
* ATP5F1C (103019263): ATP synthase, H+ transporting, mitochondrial F1 complex, gamma polypeptide 1 [K02136]
* ATP5PO (103001215): ATP synthase, H+ transporting, mitochondrial F1 complex, O subunit [K02137]
* LOC102998539 (102998539): F-type H+-transporting ATPase subunit d [K02138]
* ATP5PD (103004252): ATP synthase, H+ transporting, mitochondrial Fo complex subunit D [K02138]
* AXIN1 (103006014): axin 1 [K02157]
* BAD (103005702): BCL2 associated agonist of cell death [K02158]
* BAX (103019528): BCL2 associated X, apoptosis regulator [K02159]
* BCL2 (103015542): BCL2, apoptosis regulator [K02161]
* DKK1 (103012235): dickkopf 1/2/4 [K02165]
* DKK2 (103019079): dickkopf 1/2/4 [K02165]
* CALML4 (102997439): calmodulin like 4 [K02183]
* CALM2 (103000595): calmodulin 2 [K02183]
* CALM1 (103001836): calmodulin 1 [K02183]
* CALM3 (103021089): calmodulin 3 [K02183]
* LOC102999375 (102999375): caspase 3 [K02187; EC 3.4.22.56]
* CASP3 (103019939): caspase 3 [K02187; EC 3.4.22.56]
* FZD2 (102998345): frizzled class receptor 2 [K02235]
* 103015443: cytochrome c oxidase subunit 4 isoform 1, mitochondrial-like [K02263]
* 103019629: cytochrome c oxidase subunit 4 isoform 2, mitochondrial-like [K02263]
* 103003865: cytochrome c oxidase subunit 5A, mitochondrial-like [K02264]
* 103001279: cytochrome c oxidase subunit 5B, mitochondrial-like [K02265]
* 103015197: cytochrome c oxidase subunit 5B, mitochondrial-like [K02265]
* 103006136: cytochrome c oxidase subunit 6A2, mitochondrial-like [K02266]
* 103008559: cytochrome c oxidase subunit 6A1, mitochondrial-like [K02266]
* 103005093: cytochrome c oxidase subunit 6B2-like [K02267]
* 103015043: cytochrome c oxidase subunit 6B1-like [K02267]
* LOC114236522 (114236522): cytochrome c oxidase subunit 6c [K02268]
* LOC114236623 (114236623): cytochrome c oxidase subunit 6c [K02268]
* LOC114238518 (114238518): cytochrome c oxidase subunit 6c [K02268]
* 103003421: cytochrome c oxidase subunit 7A1, mitochondrial-like [K02270]
* COX7A2L (103017759): cytochrome c oxidase subunit 7A-related protein, mitochondrial-like [K02270]
* 103019426: cytochrome c oxidase subunit 7A2, mitochondrial-like [K02270]
* LOC103011737 (103011737): cytochrome c oxidase subunit 7B2, mitochondrial-like [K02271]
* LOC103017687 (103017687): cytochrome c oxidase subunit 7B, mitochondrial-like [K02271]
* LOC103019246 (103019246): cytochrome c oxidase subunit 7B, mitochondrial-like [K02271]
* 103013789: cytochrome c oxidase subunit 7C, mitochondrial-like [K02272]
* 103001251: cytochrome c oxidase subunit 8C, mitochondrial-like [K02273]
* 103010006: cytochrome c oxidase subunit 8C, mitochondrial-like [K02273]
* 103010848: cytochrome c oxidase subunit 8A, mitochondrial-like [K02273]
* DAXX (103003048): death domain associated protein [K02308]
* FZD3 (103010053): frizzled class receptor 3 [K02329]
* DVL2 (103001138): segment polarity protein dishevelled [K02353]
* DVL1 (103006135): segment polarity protein dishevelled [K02353]
* DVL3 (103009589): segment polarity protein dishevelled [K02353]
* FZD4 (103020165): frizzled class receptor 4 [K02354]
* FADD (103014148): Fas associated via death domain [K02373]
* FZD6 (102999603): frizzled class receptor 6 [K02376]
* FZD7 (103008493): frizzled class receptor 7 [K02432]
* FZD1 (103019298): frizzled class receptor 1 [K02432]
* NFKB1 (102999230): nuclear factor kappa B subunit 1 [K02580]
* PRKCA (103004532): protein kinase C alpha [K02677; EC 2.7.11.13]
* PSMA1 (103008137): proteasome subunit alpha 1 [K02725; EC 3.4.25.1]
* LOC103013996 (103013996): 20S proteasome subunit alpha 6 [K02725; EC 3.4.25.1]
* PSMA2 (103009830): proteasome subunit alpha 2 [K02726; EC 3.4.25.1]
* PSMA3 (102999694): proteasome subunit alpha 3 [K02727; EC 3.4.25.1]
* 103017220: proteasome subunit alpha type-3-like [K02727; EC 3.4.25.1]
* PSMA4 (103015447): proteasome subunit alpha 4 [K02728; EC 3.4.25.1]
* PSMA5 (103011116): proteasome subunit alpha 5 [K02729; EC 3.4.25.1]
* PSMA6 (103002925): proteasome subunit alpha 6 [K02730; EC 3.4.25.1]
* PSMA7 (103011376): proteasome subunit alpha 7 [K02731; EC 3.4.25.1]
* PSMA8 (103020881): proteasome subunit alpha 8 [K02731; EC 3.4.25.1]
* PSMB1 (103016536): proteasome subunit beta 1 [K02732; EC 3.4.25.1]
* PSMB2 (103016906): proteasome subunit beta 2 [K02734; EC 3.4.25.1]
* PSMB3 (103015195): proteasome subunit beta 3 [K02735; EC 3.4.25.1]
* PSMB4 (103019839): proteasome subunit beta 4 [K02736; EC 3.4.25.1]
* PSMB5 (103007277): proteasome subunit beta 5 [K02737; EC 3.4.25.1]
* PSMB6 (103008572): proteasome subunit beta 6 [K02738; EC 3.4.25.1]
* PSMB7 (102999149): proteasome subunit beta 7 [K02739; EC 3.4.25.1]
* HRAS (103006545): HRas proto-oncogene, GTPase [K02833]
* FZD10 (103006051): frizzled class receptor 10 [K02842]
* FZD9 (103015505): frizzled class receptor 9 [K02842]
* UBA52 (103005244): ubiquitin A-52 residue ribosomal protein fusion product 1 [K02927]
* 103008047: ubiquitin-40S ribosomal protein S27a-like [K02977]
* 103008362: ubiquitin-40S ribosomal protein S27a-like [K02977]
* 103009250: ubiquitin-40S ribosomal protein S27a-like [K02977]
* RPS27A (103010032): ribosomal protein S27a [K02977]
* PSMD2 (103004389): proteasome 26S subunit, non-ATPase 2 [K03028]
* PSMD4 (103016891): proteasome 26S subunit, non-ATPase 4 [K03029]
* PSMD14 (103012608): proteasome 26S subunit, non-ATPase 14 [K03030]
* PSMD8 (103020692): proteasome 26S subunit, non-ATPase 8 [K03031]
* PSMD1 (103001312): proteasome 26S subunit, non-ATPase 1 [K03032]
* PSMD3 (103005534): proteasome 26S subunit, non-ATPase 3 [K03033]
* PSMD12 (102997438): proteasome 26S subunit, non-ATPase 12 [K03035]
* PSMD11 (103011786): proteasome 26S subunit, non-ATPase 11 [K03036]
* PSMD6 (103010736): proteasome 26S subunit, non-ATPase 6 [K03037]
* 103012664: 26S proteasome non-ATPase regulatory subunit 7-like [K03038]
* PSMD13 (103011407): proteasome 26S subunit, non-ATPase 13 [K03039]
* PSMC2 (103000444): proteasome 26S subunit, ATPase 2 [K03061]
* PSMC1 (103002114): proteasome 26S subunit, ATPase 1 [K03062]
* PSMC4 (103006284): proteasome 26S subunit, ATPase 4 [K03063]
* PSMC6 (103007530): proteasome 26S subunit, ATPase 6 [K03064]
* PSMC3 (102999378): proteasome 26S subunit, ATPase 3 [K03065]
* PSMC5 (103018659): proteasome 26S subunit, ATPase 5 [K03066]
* LRP6 (103003673): LDL receptor related protein 6 [K03068]
* LRP5 (103011202): LDL receptor related protein 5 [K03068]
* FRAT1 (103015059): frequently rearranged in advanced T-cell lymphomas 1 [K03069]
* GSK3B (102998893): glycogen synthase kinase 3 beta [K03083; EC 2.7.11.26]
* FRAT2 (103014787): frequently rearranged in advanced T-cell lymphomas 2 [K03096]
* CSNK2A2 (102997548): casein kinase 2 alpha 2 [K03097; EC 2.7.11.1]
* CSNK2A1 (103001174): casein kinase 2 alpha 1 [K03097; EC 2.7.11.1]
* CSNK2B (102998503): casein kinase 2 beta [K03115]
* TNF (103005897): tumor necrosis factor [K03156]
* TNFRSF1A (103016474): TNF receptor superfamily member 1A [K03158]
* TRAF2 (103013880): TNF receptor associated factor 2 [K03173; EC 2.3.2.27]
* UBA1 (103002578): ubiquitin like modifier activating enzyme 1 [K03178; EC 6.2.1.45]
* WNT1 (103017176): Wnt family member 1 [K03209]
* EIF2S1 (103004526): eukaryotic translation initiation factor 2 subunit alpha [K03237]
* CAT (103009998): catalase [K03781; EC 1.11.1.6]
* CAPN2 (103007207): calpain 2 [K03853; EC 3.4.22.53]
* 103019749: calpain-2 catalytic subunit-like [K03853; EC 3.4.22.53]
* NDUFS1 (103020178): NADH:ubiquinone oxidoreductase core subunit S1 [K03934; EC 7.1.1.2]
* NDUFS2 (103013023): NADH:ubiquinone oxidoreductase core subunit S2 [K03935; EC 7.1.1.2]
* NDUFS3 (103002843): NADH:ubiquinone oxidoreductase core subunit S3 [K03936; EC 7.1.1.2]
